# RNA biosynthesis > organelle machinery > RNA polymerase activities > plastid-encoded RNA polymerase (PEP) complex > essential co-factor components > component PAP8/TAC6

Organism: Oryza sativa Kitaake
Source: MapMan bin assignment (PLAZA 5.0)

Genes assigned to this bin (2):
- OsKitaake11g004200
- OsKitaake12g008100

Identifier: 15.6.1.2.2.8
Parent bin: RNA biosynthesis > organelle machinery > RNA polymerase activities > plastid-encoded RNA polymerase (PEP) complex > essential co-factor components
